AGORA2 Enterococcus gallinarum ERR2221342: Nucleotide interconversion
Organism: Enterococcus gallinarum ERR2221342
52 reactions and 29 genes.

1. 2,3-Cyclic UMP 3-nucleotidohydrolase, EC 3.1.4.16
   2,3-cyclic UMP(1-) + Water => 3-UMP(2-) + proton  (cytosol)
   Genes: ERR2221342.contigs.RAST.CDS.900

2. 2,3-Cyclic CMP 3-nucleotidohydrolase, EC 3.1.4.16
   2,3-Cyclic CMP + Water => 3-cmp + proton  (cytosol)
   Genes: ERR2221342.contigs.RAST.CDS.900

3. 2,3-Cyclic AMP 3-nucleotidohydrolase, EC 3.1.4.16
   2,3-Cyclic AMP + Water => 3-AMP(2-) + proton  (cytosol)
   Genes: ERR2221342.contigs.RAST.CDS.900

4. 2,3-Cyclic GMP 3-nucleotidohydrolase, EC 3.1.4.16
   2,3-Cyclic GMP + Water => 3-GMP + proton  (cytosol)
   Genes: ERR2221342.contigs.RAST.CDS.900

5. Adenylate Kinase, EC 2.7.4.3
   AMP + ATP <=> 2 ADP  (cytosol)
   Genes: ERR2221342.contigs.RAST.CDS.2203

6. Adenylate Cyclase, EC 4.6.1.1
   ATP => 3,5-cyclic AMP(1-) + Diphosphate  (cytosol)
   Genes: ERR2221342.contigs.RAST.CDS.2575 or ERR2221342.contigs.RAST.CDS.2575

7. ADPribose Diphosphatase, EC 3.6.1.13
   ADPribose + Water => AMP + 2 proton + alpha-D-Ribose 5-phosphate  (cytosol)
   Genes: ERR2221342.contigs.RAST.CDS.815

8. 3, 5-Bisphosphate Nucleotidase, EC 3.1.3.7, 3.1.3.97
   Water + adenosine 3,5-bismonophosphate(4-) => AMP + hydrogenphosphate  (cytosol)

9. ATPcytidine 5-Phosphotransferase, EC 2.7.1.213, 2.7.1.48
   ATP + Cytidine => ADP + CMP + proton  (cytosol)
   Genes: ERR2221342.contigs.RAST.CDS.856

10. cytidine kinase (GTP), EC 2.7.1.213, 2.7.1.48
   Cytidine + GTP => CMP + GDP + proton  (cytosol)
   Genes: ERR2221342.contigs.RAST.CDS.856

11. ITPcytidine 5-phosphotransferase, EC 2.7.4.14
   Cytidine + ITP(3-) => CMP + proton + IDP(3-)  (cytosol)
   Genes: ERR2221342.contigs.RAST.CDS.2814

12. Cytidylate Kinase (CMP), EC 2.7.4.14, 2.7.4.25
   ATP + CMP <=> ADP + CDP  (cytosol)
   Genes: ERR2221342.contigs.RAST.CDS.2814

13. Nucleoside-Diphosphate Kinase (ATP:CDP), EC 2.7.4.6
   ATP + CDP <=> ADP + CTP  (cytosol)

14. ribonucleoside-triphosphate reductase (CTP), EC 1.17.4.2
   CTP + Reduced thioredoxin => dCTP + Water + Oxidized thioredoxin  (cytosol)
   Genes: ERR2221342.contigs.RAST.CDS.2513

15. Ribonucleoside-Diphosphate Reductase (CDP), EC 1.17.4.1
   CDP + Reduced thioredoxin => dCDP + Water + Oxidized thioredoxin  (cytosol)
   Genes: ERR2221342.contigs.RAST.CDS.656 and ERR2221342.contigs.RAST.CDS.657 and ERR2221342.contigs.RAST.CDS.607

16. Cytidylate Kinase (dCMP), EC 2.7.4.13, 2.7.4.14, 2.7.4.25
   ATP + dCMP <=> ADP + dCDP  (cytosol)
   Genes: ERR2221342.contigs.RAST.CDS.2814

17. Deoxyadenosine Deaminase, EC 3.5.4.4
   2-deoxyadenosine + Water + proton => Deoxyinosine + Ammonium  (cytosol)
   Genes: ERR2221342.contigs.RAST.CDS.579 or ERR2221342.contigs.RAST.CDS.1284

18. Deoxyadenosine Kinase, EC 2.7.1.145, 2.7.1.74, 2.7.1.76
   ATP + 2-deoxyadenosine => ADP + dAMP(2-) + proton  (cytosol)
   Genes: (ERR2221342.contigs.RAST.CDS.931 or ERR2221342.contigs.RAST.CDS.1100) and (ERR2221342.contigs.RAST.CDS.931 or ERR2221342.contigs.RAST.CDS.1100)

19. ATP:AMP Phosphotransferase Ec:2.7.4.11
   ATP + dAMP(2-) <=> ADP + dADP  (cytosol)
   Genes: ERR2221342.contigs.RAST.CDS.2203

20. guanylate kinase (GMPdATP), EC 2.7.4.8
   dATP + GMP <=> dADP + GDP  (cytosol)
   Genes: ERR2221342.contigs.RAST.CDS.1908

21. Deoxyuridine Kinase (ATP:Deoxyuridine), EC 2.7.1.145, 2.7.1.21
   ATP + Deoxyuridine => ADP + dUMP + proton  (cytosol)
   Genes: ERR2221342.contigs.RAST.CDS.836

22. Thymidylate Synthase, EC 2.1.1.45
   dUMP + 5,10-Methylenetetrahydrofolate => 7,8-Dihydrofolate + dTMP  (cytosol)
   Genes: ERR2221342.contigs.RAST.CDS.2641

23. DTMP Kinase, EC 2.7.4.12, 2.7.4.13, 2.7.4.9
   ATP + dTMP => ADP + dTDP  (cytosol)
   Genes: ERR2221342.contigs.RAST.CDS.2526

24. Nucleoside-Diphosphate Kinase (ATP:dTDP), EC 2.7.4.6
   ATP + dTDP <=> ADP + dTTP  (cytosol)

25. Deoxyuridine Phosphorylase, EC 2.4.2.1, 2.4.2.2, 2.4.2.3, 2.4.2.4
   Deoxyuridine + hydrogenphosphate <=> 2-Deoxy-D-ribose 1-phosphate + uracil  (cytosol)
   Genes: (ERR2221342.contigs.RAST.CDS.2167 or ERR2221342.contigs.RAST.CDS.2166) or ERR2221342.contigs.RAST.CDS.2158

26. Guanosine ribohydrolase, EC 3.2.2.1
   Guanosine + Water => Guanine + D-ribose  (cytosol)
   Genes: ERR2221342.contigs.RAST.CDS.3016

27. Inosine hydrolase, EC 3.2.2.8
   Water + Inosine => Hypoxanthine + D-ribose  (cytosol)
   Genes: ERR2221342.contigs.RAST.CDS.3016

28. Nucleoside-Diphosphate Kinase (ATP:GDP), EC 2.7.4.6
   ATP + GDP <=> ADP + GTP  (cytosol)

29. Nucleoside-Diphosphate Kinase (ATP:UDP), EC 2.7.4.6
   ATP + UDP <=> ADP + UTP  (cytosol)

30. CTP Synthase (NH3), EC 6.3.4.2
   ATP + Ammonium + UTP => ADP + CTP + 2 proton + hydrogenphosphate  (cytosol)
   Genes: ERR2221342.contigs.RAST.CDS.689

31. UTPcytidine 5-phosphotransferase, EC 2.7.1.48
   Cytidine + UTP => CMP + proton + UDP  (cytosol)
   Genes: ERR2221342.contigs.RAST.CDS.856

32. ribonucleoside-triphosphate reductase (UTP), EC 1.17.4.2
   Reduced thioredoxin + UTP => dUTP + Water + Oxidized thioredoxin  (cytosol)
   Genes: ERR2221342.contigs.RAST.CDS.2513

33. Purine-Nucleoside Phosphorylase (Adenosine), EC 2.4.2.1
   Adenosine + hydrogenphosphate <=> Adenine + alpha-D-Ribose 1-phosphate  (cytosol)
   Genes: ERR2221342.contigs.RAST.CDS.2167 or ERR2221342.contigs.RAST.CDS.2166

34. adenine deaminase, EC 3.5.4.2
   Adenine + Water + proton => Hypoxanthine + Ammonium  (cytosol)
   Genes: ERR2221342.contigs.RAST.CDS.1964

35. Purine-Nucleoside Phosphorylase (Xanthosine), EC 2.4.2.-, 2.4.2.1
   hydrogenphosphate + xanthosine <=> alpha-D-Ribose 1-phosphate + Xanthine  (cytosol)
   Genes: ERR2221342.contigs.RAST.CDS.2167 or ERR2221342.contigs.RAST.CDS.2166

36. Ribonucleoside-Diphosphate Reductase (ADP), EC 1.17.4.1
   ADP + Reduced thioredoxin => dADP + Water + Oxidized thioredoxin  (cytosol)
   Genes: ERR2221342.contigs.RAST.CDS.657 and ERR2221342.contigs.RAST.CDS.656 and ERR2221342.contigs.RAST.CDS.607

37. Ribonucleoside-Diphosphate Reductase (GDP), EC 1.17.4.1
   GDP + Reduced thioredoxin => dGDP + Water + Oxidized thioredoxin  (cytosol)
   Genes: ERR2221342.contigs.RAST.CDS.607 and ERR2221342.contigs.RAST.CDS.656 and ERR2221342.contigs.RAST.CDS.657

38. Deoxyguanylate Kinase (dGMP:ATP), EC 2.7.4.12, 2.7.4.13, 2.7.4.8
   ATP + dGMP <=> ADP + dGDP  (cytosol)
   Genes: ERR2221342.contigs.RAST.CDS.1908

39. Ribonucleoside-Diphosphate Reductase (UDP), EC 1.17.4.1
   Reduced thioredoxin + UDP => dUDP + Water + Oxidized thioredoxin  (cytosol)
   Genes: ERR2221342.contigs.RAST.CDS.657 and ERR2221342.contigs.RAST.CDS.656 and ERR2221342.contigs.RAST.CDS.607

40. ribonucleoside-triphosphate reductase (ATP), EC 1.17.4.2
   ATP + Reduced thioredoxin => dATP + Water + Oxidized thioredoxin  (cytosol)
   Genes: ERR2221342.contigs.RAST.CDS.2513

41. ribonucleoside-triphosphate reductase (GTP), EC 1.17.4.2
   GTP + Reduced thioredoxin => dGTP + Water + Oxidized thioredoxin  (cytosol)
   Genes: ERR2221342.contigs.RAST.CDS.2513

42. Nucleoside triphosphate tripolyhydrolase, EC 3.1.5.1
   dGTP + Water => Deoxyguanosine + triphosphate(5-)  (cytosol)
   Genes: ERR2221342.contigs.RAST.CDS.523

43. ATP:Deoxyguanosine 5-Phosphotransferase, EC 2.7.1.113
   ATP + Deoxyguanosine => ADP + dGMP + proton  (cytosol)
   Genes: (ERR2221342.contigs.RAST.CDS.931 or ERR2221342.contigs.RAST.CDS.1100) and (ERR2221342.contigs.RAST.CDS.1100 or ERR2221342.contigs.RAST.CDS.931)

44. adenylate kinase (Inorganic triphosphate), EC 2.7.4.3
   AMP + triphosphate(5-) <=> ADP + Diphosphate  (cytosol)
   Genes: ERR2221342.contigs.RAST.CDS.2203

45. Thymidine Kinase (ATP:Thymidine), EC 2.7.1.145, 2.7.1.21
   ATP + Thymidine => ADP + dTMP + proton  (cytosol)
   Genes: ERR2221342.contigs.RAST.CDS.836

46. UMP Kinase, EC 2.7.4.14, 2.7.4.22, 2.7.4.4
   ATP + UMP <=> ADP + UDP  (cytosol)

47. Xanthosine hydrolase, EC 3.2.2.8
   Water + xanthosine => D-ribose + Xanthine  (cytosol)
   Genes: ERR2221342.contigs.RAST.CDS.3016

48. Adenylosuccinate Synthase, EC 6.3.4.4
   L-aspartate + GTP + IMP => N6-(1,2-Dicarboxyethyl)-AMP + GDP + 2 proton + hydrogenphosphate  (cytosol)
   Genes: ERR2221342.contigs.RAST.CDS.144

49. Guanylate Kinase (GMP:ATP), EC 2.7.4.8
   ATP + GMP <=> ADP + GDP  (cytosol)
   Genes: ERR2221342.contigs.RAST.CDS.1908

50. GMP Reductase, EC 1.7.1.7
   GMP + 2 proton + Nicotinamide adenine dinucleotide phosphate - reduced => IMP + Nicotinamide adenine dinucleotide phosphate + Ammonium  (cytosol)
   Genes: ERR2221342.contigs.RAST.CDS.2432

51. IMP Dehydrogenase, EC 1.1.1.205
   Water + IMP + Nicotinamide adenine dinucleotide => proton + Nicotinamide adenine dinucleotide - reduced + Xanthosine 5-phosphate  (cytosol)
   Genes: ERR2221342.contigs.RAST.CDS.113

52. GMP Synthase, EC 6.3.5.2
   ATP + L-glutamine + Water + Xanthosine 5-phosphate => AMP + L-glutamate + GMP + 2 proton + Diphosphate  (cytosol)
   Genes: ERR2221342.contigs.RAST.CDS.2154

Genes: ERR2221342.contigs.RAST.CDS.900, ERR2221342.contigs.RAST.CDS.1964, ERR2221342.contigs.RAST.CDS.2203, ERR2221342.contigs.RAST.CDS.2575, ERR2221342.contigs.RAST.CDS.815, ERR2221342.contigs.RAST.CDS.144, ERR2221342.contigs.RAST.CDS.689, ERR2221342.contigs.RAST.CDS.856, ERR2221342.contigs.RAST.CDS.2814, ERR2221342.contigs.RAST.CDS.579, ERR2221342.contigs.RAST.CDS.1284, ERR2221342.contigs.RAST.CDS.931, ERR2221342.contigs.RAST.CDS.1100, ERR2221342.contigs.RAST.CDS.1908, ERR2221342.contigs.RAST.CDS.2526, ERR2221342.contigs.RAST.CDS.836, ERR2221342.contigs.RAST.CDS.2167, ERR2221342.contigs.RAST.CDS.2166, ERR2221342.contigs.RAST.CDS.2158, ERR2221342.contigs.RAST.CDS.2432, ERR2221342.contigs.RAST.CDS.2154, ERR2221342.contigs.RAST.CDS.3016, ERR2221342.contigs.RAST.CDS.113, ERR2221342.contigs.RAST.CDS.523, ERR2221342.contigs.RAST.CDS.657, ERR2221342.contigs.RAST.CDS.656, ERR2221342.contigs.RAST.CDS.607, ERR2221342.contigs.RAST.CDS.2513, ERR2221342.contigs.RAST.CDS.2641